Dimethylallyl diphosphate biosynthesis in Bacteroides stercoris

Class: Isoprenoid biosynthesis. Proteins placed by automatic annotation (unreviewed entries).

Sub-pathway: dimethylallyl diphosphate from (2E)-4-hydroxy-3-methylbutenyl diphosphate
Step 1 of 1: 4-hydroxy-3-methylbut-2-enyl diphosphate reductase (EC 1.17.7.4). Genes: ispH (AA415_00971, A0A108TAZ5)
  dimethylallyl diphosphate + 2 oxidized [2Fe-2S]-[ferredoxin] + H2O = (2E)-4-hydroxy-3-methylbut-2-enyl diphosphate + 2 reduced [2Fe-2S]-[ferredoxin] + 2 H(+) [RHEA:24825]
  isopentenyl diphosphate + 2 oxidized [2Fe-2S]-[ferredoxin] + H2O = (2E)-4-hydroxy-3-methylbut-2-enyl diphosphate + 2 reduced [2Fe-2S]-[ferredoxin] + 2 H(+) [RHEA:24488]
